Photosynthesis > photophosphorylation > photosystem II > PS-II complex > component PsbTn
Glycine max, MapMan bin assignment (MapMan store resource 533)

Identifier: 1.1.1.2.10
Parent bin: Photosynthesis > photophosphorylation > photosystem II > PS-II complex

Genes assigned to this bin (4):
- LOC100305919 (putative photosystem II subunit T)
- LOC100306374 (putative photosystem II 5 KD protein)
- LOC100527666 (photosystem II reaction center subunit T-like protein)
- LOC100795035 (photosystem II 5 kDa protein, chloroplastic)
